Fatty acid biosynthesis in Streptomyces roseirectus

Class: Lipid metabolism. Proteins placed by automatic annotation (unreviewed entries).

Member: beta-ketoacyl-[acyl-carrier-protein] synthase III (EC 2.3.1.180). Genes: fabH (IAG44_05495, A0A7H0I841), fabH (IAG44_07125, A0A7H0I8W5), fabH (IAG44_20140, A0A7H0IFE4), fabH (IAG44_28190, A0A7H0IJG4)
  malonyl-[ACP] + acetyl-CoA + H(+) = 3-oxobutanoyl-[ACP] + CO2 + CoA [RHEA:12080]
Member: 3-oxoacyl-[acyl-carrier-protein] reductase (EC 1.1.1.100). Genes: fabG (IAG44_31345, A0A7H0IL42)
  a (3R)-hydroxyacyl-[ACP] + NADP(+) = a 3-oxoacyl-[ACP] + NADPH + H(+) [RHEA:17397]
Member: beta-ketoacyl-[acyl-carrier-protein] synthase I (EC 2.3.1.41); beta-ketoacyl-[acyl-carrier-protein] synthase II (EC 2.3.1.179). Genes: IAG44_28180 (A0A7H0IJG2)
  a fatty acyl-[ACP] + malonyl-[ACP] + H(+) = a 3-oxoacyl-[ACP] + holo-[ACP] + CO2 [RHEA:22836]
  (9Z)-hexadecenoyl-[ACP] + malonyl-[ACP] + H(+) = 3-oxo-(11Z)-octadecenoyl-[ACP] + holo-[ACP] + CO2 [RHEA:55040]
Other members. Genes: acpP (IAG44_05500, A0A7H0I842), acpP (IAG44_28185, A0A7H0IJG3), IAG44_38025 (A0A7H0IPG7)
